5-methoxycarbonylmethyl-2-thiouridine-tRNA biosynthesis in Cadophora malorum

Class: tRNA modification. Proteins placed by automatic annotation (unreviewed entries).

Member: molybdopterin synthase sulfurtransferase (EC 2.8.1.11); molybdopterin-synthase adenylyltransferase (EC 2.7.7.80). Genes: uba4 (IFR04_002151, A0A8H7WHH2)
  [molybdopterin-synthase sulfur-carrier protein]-C-terminal Gly-Gly-AMP + S-sulfanyl-L-cysteinyl-[cysteine desulfurase] + AH2 = [molybdopterin-synthase sulfur-carrier protein]-C-terminal-Gly-aminoethanethioate + L-cysteinyl-[cysteine desulfurase] + A + AMP + 2 H(+) [RHEA:48612]
  [molybdopterin-synthase sulfur-carrier protein]-C-terminal Gly-Gly + ATP + H(+) = [molybdopterin-synthase sulfur-carrier protein]-C-terminal Gly-Gly-AMP + diphosphate [RHEA:43616]
Member: tRNA carboxymethyluridine synthase (EC 2.3.1.311). Genes: ELP3 (IFR04_010548, A0A8H7T762)
  uridine(34) in tRNA + acetyl-CoA + S-adenosyl-L-methionine + H2O = 5-(carboxymethyl)uridine(34) in tRNA + 5'-deoxyadenosine + L-methionine + CoA + 2 H(+) [RHEA:61020]
Other members. Genes: IFR04_012976 (A0A8H7T6I6), IFR04_007087 (A0A8H7TID9), URM1 (IFR04_007088, A0A8H7TJ05), IFR04_007644 (A0A8H7W8H8), NCS2 (IFR04_009096, A0A8H7W9M4), IFR04_008154 (A0A8H7WAQ5), IFR04_004981 (A0A8H8BRK5), NCS6 (IFR04_000549, A0A8H8BWB1)
